Phospholipid metabolism in Weissella viridescens

Class: Lipid metabolism. Proteins placed by automatic annotation (unreviewed entries).

Member: acyl phosphate:glycerol-3-phosphate acyltransferase (EC 2.3.1.275). Genes: plsY (IV50_GL000031, A0A0R2H1G0)
  an acyl phosphate + sn-glycerol 3-phosphate = a 1-acyl-sn-glycero-3-phosphate + phosphate [RHEA:34075]
Member: phosphate acyltransferase (EC 2.3.1.274). Genes: plsX (IV50_GL001085, A0A0R2GZN8)
  a fatty acyl-[ACP] + phosphate = an acyl phosphate + holo-[ACP] [RHEA:42292]
